Organism: Kiritimatiella glycovorans. Proteins placed by automatic annotation (unreviewed entries).

Member: starch synthase (EC 2.4.1.21). Genes: glgA_2 (L21SP4_01037, A0A0G3EHH6)
  [(1->4)-alpha-D-glucosyl](n) + ADP-alpha-D-glucose = [(1->4)-alpha-D-glucosyl](n+1) + ADP + H(+) [RHEA:18189]

Pathway: glycogen biosynthesis (glycan biosynthesis) in Kiritimatiella glycovorans.
